One subsystem of Gut microbiome atlas model msp_0425, a genome-scale metabolic model of unclassified Clostridiales 6 (metagenomic species pangenome msp_0425): 3 reactions.
The model file names no subsystems; reactions are grouped by the subsystem or pathway that their identifiers have in BiGG, VMH, KEGG or MetaCyc, so a group may be only a fragment of its pathway.

1. D-Fructose-6-phosphate D-erythrose-4-phosphate-lyase, EC 4.1.2.9, 4.1.2.22
   Phosphate + H+ + D-fructose-6-phosphate -> H2O + Acetylphosphate + D-Erythrose4-phosphate  (cytosol)

2. D-Fructose 6-phosphate:D-glyceraldehyde-3-phosphate glycolaldehyde, EC 2.2.1.1
   D-fructose-6-phosphate + Glyceraldehyde3-phosphate <-> D-Xylulose5-phosphate + D-Erythrose4-phosphate  (cytosol)

3. Sedoheptulose 1,7-bisphosphate D-glyceraldehyde-3-phosphate-lyase, EC 4.1.2.13
   Sedoheptulose 1,7-bisphosphate <-> Glycerone-phosphate + D-Erythrose4-phosphate  (cytosol)

Subsystem: Carbon fixation in photosynthetic organisms